Tyrosine metabolism - Pseudodesulfovibrio thermohalotolerans
KEGG pathway pthe00350
Organism: Pseudodesulfovibrio thermohalotolerans (Prokaryotes > Bacteria > Thermodesulfobacteriota > Pseudodesulfovibrio)
Derived from the reference map by orthology, which does not show that the pathway is active here.
Only part of this genome's gene assignments is listed here.
Class: Metabolism > Amino acid metabolism

[Reactions]
* L-Tyrosine <=> 3-(4-Hydroxyphenyl)pyruvate. L-Tyrosine + 2-Oxoglutarate <=> 3-(4-Hydroxyphenyl)pyruvate + L-Glutamate (R00734, EC 2.6.1.1, 2.6.1.9). Catalysed by aspartate aminotransferase: LF599_16095; histidinol-phosphate aminotransferase: hisC (LF599_17985); aspartate aminotransferase: LF599_15590.
* Succinate semialdehyde => Succinate. Succinate semialdehyde + NAD+ + H2O <=> Succinate + NADH + H+ (R00713, EC 1.2.1.16). Catalysed by succinate-semialdehyde dehydrogenase / glutarate-semialdehyde dehydrogenase: LF599_12985.
* Succinate semialdehyde => Succinate. Succinate semialdehyde + NADP+ + H2O <=> Succinate + NADPH + H+ (R00714, EC 1.2.1.16, 1.2.1.79). Catalysed by succinate-semialdehyde dehydrogenase / glutarate-semialdehyde dehydrogenase: LF599_12985.
* 3,4-Dihydroxyphenylethyleneglycol <=> 3,4-Dihydroxymandelaldehyde. 3,4-Dihydroxyphenylethyleneglycol + NAD+ <=> 3,4-Dihydroxymandelaldehyde + NADH + H+ (R04880, EC 1.1.1.1). Catalysed by alcohol dehydrogenase: LF599_00370, LF599_10370.
